Purine metabolism - Gemmatimonas aurantiaca
KEGG pathway gau00230
Organism: Gemmatimonas aurantiaca (Prokaryotes > Bacteria > Gemmatimonadota > Gemmatimonas)
Derived from the reference map by orthology, which does not show that the pathway is active here.
Class: Metabolism > Nucleotide metabolism

De novo purine biosynthesis, PRPP + glutamine => IMP (module M00048, complete in this genome)
Step 1: 5-Phospho-alpha-D-ribose 1-diphosphate + L-Glutamine => 5-Phosphoribosylamine. 5-Phosphoribosylamine + Diphosphate + L-Glutamate <=> L-Glutamine + 5-Phospho-alpha-D-ribose 1-diphosphate + H2O (R01072, EC 2.4.2.14). Catalysed by amidophosphoribosyltransferase: purF (GAU_1738).
Step 2: 5-Phosphoribosylamine => 5'-Phosphoribosylglycinamide. ATP + 5-Phosphoribosylamine + Glycine <=> ADP + Orthophosphate + 5'-Phosphoribosylglycinamide (R04144, EC 6.3.4.13). Catalysed by phosphoribosylamine---glycine ligase: purD (GAU_2433).
Step 3: 5'-Phosphoribosylglycinamide => 5'-Phosphoribosyl-N-formylglycinamide. 10-Formyltetrahydrofolate + 5'-Phosphoribosylglycinamide <=> Tetrahydrofolate + 5'-Phosphoribosyl-N-formylglycinamide (R04325, EC 2.1.2.2). Catalysed by phosphoribosylglycinamide formyltransferase 1: purN (GAU_1280).
Step 4: 5'-Phosphoribosyl-N-formylglycinamide => 2-(Formamido)-N1-(5'-phosphoribosyl)acetamidine. ATP + 5'-Phosphoribosyl-N-formylglycinamide + L-Glutamine + H2O <=> ADP + Orthophosphate + 2-(Formamido)-N1-(5'-phosphoribosyl)acetamidine + L-Glutamate (R04463, EC 6.3.5.3). Catalysed by phosphoribosylformylglycinamidine synthase subunit PurS: purS (GAU_1735); phosphoribosylformylglycinamidine synthase subunit PurQ / glutaminase: purQ (GAU_1736); phosphoribosylformylglycinamidine synthase subunit PurL: purL (GAU_1737).
Step 5: 2-(Formamido)-N1-(5'-phosphoribosyl)acetamidine => Aminoimidazole ribotide. ATP + 2-(Formamido)-N1-(5'-phosphoribosyl)acetamidine <=> ADP + Orthophosphate + Aminoimidazole ribotide (R04208, EC 6.3.3.1). Catalysed by phosphoribosylformylglycinamidine cyclo-ligase: purM (GAU_1469).
Step 6: Aminoimidazole ribotide => 5-Carboxyamino-1-(5-phospho-D-ribosyl)imidazole. ATP + Aminoimidazole ribotide + HCO3- <=> ADP + Orthophosphate + 5-Carboxyamino-1-(5-phospho-D-ribosyl)imidazole (R07404, EC 6.3.4.18). Catalysed by 5-(carboxyamino)imidazole ribonucleotide synthase: purK (GAU_2219).
Step 7: 5-Carboxyamino-1-(5-phospho-D-ribosyl)imidazole <=> 1-(5-Phospho-D-ribosyl)-5-amino-4-imidazolecarboxylate (R07405, EC 5.4.99.18). Catalysed by 5-(carboxyamino)imidazole ribonucleotide mutase: purE (GAU_2218).
Step 8: 1-(5-Phospho-D-ribosyl)-5-amino-4-imidazolecarboxylate <=> 1-(5'-Phosphoribosyl)-5-amino-4-(N-succinocarboxamide)-imidazole. ATP + 1-(5-Phospho-D-ribosyl)-5-amino-4-imidazolecarboxylate + L-Aspartate <=> ADP + Orthophosphate + 1-(5'-Phosphoribosyl)-5-amino-4-(N-succinocarboxamide)-imidazole (R04591, EC 6.3.2.6). Catalysed by phosphoribosylaminoimidazole-succinocarboxamide synthase: purC (GAU_1732).
Step 9: 1-(5'-Phosphoribosyl)-5-amino-4-(N-succinocarboxamide)-imidazole <=> 1-(5'-Phosphoribosyl)-5-amino-4-imidazolecarboxamide. 1-(5'-Phosphoribosyl)-5-amino-4-(N-succinocarboxamide)-imidazole <=> Fumarate + 1-(5'-Phosphoribosyl)-5-amino-4-imidazolecarboxamide (R04559, EC 4.3.2.2). Catalysed by adenylosuccinate lyase: purB (GAU_1731).
Step 10: 1-(5'-Phosphoribosyl)-5-amino-4-imidazolecarboxamide => 1-(5'-Phosphoribosyl)-5-formamido-4-imidazolecarboxamide. 10-Formyltetrahydrofolate + 1-(5'-Phosphoribosyl)-5-amino-4-imidazolecarboxamide <=> Tetrahydrofolate + 1-(5'-Phosphoribosyl)-5-formamido-4-imidazolecarboxamide (R04560, EC 2.1.2.3). Catalysed by phosphoribosylaminoimidazolecarboxamide formyltransferase / IMP cyclohydrolase: purH (GAU_1279).
Step 11: 1-(5'-Phosphoribosyl)-5-formamido-4-imidazolecarboxamide <=> IMP. IMP + H2O <=> 1-(5'-Phosphoribosyl)-5-formamido-4-imidazolecarboxamide (R01127, EC 3.5.4.10). Catalysed by phosphoribosylaminoimidazolecarboxamide formyltransferase / IMP cyclohydrolase: purH.

Guanine ribonucleotide biosynthesis, IMP => GDP,GTP (module M00050, complete in this genome)
Step 1: IMP => Xanthosine 5'-phosphate. IMP + NAD+ + H2O <=> Xanthosine 5'-phosphate + NADH + H+ (R01130, EC 1.1.1.205). Catalysed by IMP dehydrogenase: guaB (GAU_2451).
Step 2: Xanthosine 5'-phosphate => GMP. ATP + Xanthosine 5'-phosphate + Ammonia <=> AMP + Diphosphate + GMP (R01230, EC 6.3.5.2). Catalysed by GMP synthase (glutamine-hydrolysing): guaA (GAU_1750). Alternatively: ATP + Xanthosine 5'-phosphate + L-Glutamine + H2O <=> AMP + Diphosphate + GMP + L-Glutamate (R01231, EC 6.3.5.2). Catalysed by GMP synthase (glutamine-hydrolysing): guaA.
Step 3: GMP <=> GDP. ATP + GMP <=> ADP + GDP (R00332, EC 2.7.4.8). Catalysed by guanylate kinase: gmk (GAU_1689).
Step 4: GDP <=> GTP. ATP + GDP <=> ADP + GTP (R00330, EC 2.7.4.6). Catalysed by nucleoside-diphosphate kinase: ndk (GAU_1643).

Adenine ribonucleotide biosynthesis, IMP => ADP,ATP (module M00049, complete in this genome)
Step 1: IMP => N6-(1,2-Dicarboxyethyl)-AMP. GTP + IMP + L-Aspartate <=> GDP + Orthophosphate + N6-(1,2-Dicarboxyethyl)-AMP (R01135, EC 6.3.4.4). Catalysed by adenylosuccinate synthase: purA (GAU_0907).
Step 2: N6-(1,2-Dicarboxyethyl)-AMP => AMP. N6-(1,2-Dicarboxyethyl)-AMP <=> Fumarate + AMP (R01083, EC 4.3.2.2). Catalysed by adenylosuccinate lyase: purB.
Step 3: AMP <=> ADP. ATP + AMP <=> 2 ADP (R00127, EC 2.7.4.3). Catalysed by adenylate kinase: adk (GAU_0894).
Step 4: ADP <=> ATP. ATP + NDP <=> ADP + Nucleoside triphosphate (R00331, EC 2.7.4.6). Catalysed by nucleoside-diphosphate kinase: ndk.

Deoxyribonucleotide biosynthesis, ADP/GDP/CDP/UDP => dATP/dGTP/dCTP/dUTP (module M00053, complete in this genome)
Step 1: ADP => dADP. dADP + Thioredoxin disulfide + H2O <=> Thioredoxin + ADP (R02017, EC 1.17.4.1). Catalysed by ribonucleoside-diphosphate reductase alpha chain: nrdA (GAU_1749), nrdJ (GAU_0942); ribonucleoside-diphosphate reductase beta chain: nrdB (GAU_1748).
Step 2: dADP <=> dATP. ATP + dADP <=> ADP + dATP (R01137, EC 2.7.4.6). Catalysed by nucleoside-diphosphate kinase: ndk.
Step 3: New starting compound: GDP => dGDP. dGDP + Thioredoxin disulfide + H2O <=> GDP + Thioredoxin (R02019, EC 1.17.4.1). Catalysed by ribonucleoside-diphosphate reductase alpha chain: nrdA, nrdJ; ribonucleoside-diphosphate reductase beta chain: nrdB.
Step 4: dGDP <=> dGTP. ATP + dGDP <=> ADP + dGTP (R01857, EC 2.7.4.6). Catalysed by nucleoside-diphosphate kinase: ndk.
Step 5: New starting compound: CDP => dCDP. dCDP + Thioredoxin disulfide + H2O <=> Thioredoxin + CDP (R02024, EC 1.17.4.1). Catalysed by ribonucleoside-diphosphate reductase alpha chain: nrdA, nrdJ; ribonucleoside-diphosphate reductase beta chain: nrdB.
Step 6: dCDP => dCTP. ATP + dCDP <=> ADP + dCTP (R02326, EC 2.7.4.6). Catalysed by nucleoside-diphosphate kinase: ndk.
Step 7: New starting compound: UDP => dUDP. dUDP + Thioredoxin disulfide + H2O <=> Thioredoxin + UDP (R02018, EC 1.17.4.1). Catalysed by ribonucleoside-diphosphate reductase alpha chain: nrdA, nrdJ; ribonucleoside-diphosphate reductase beta chain: nrdB.
Step 8: dUDP => dUTP. ATP + dUDP <=> ADP + dUTP (R02331, EC 2.7.4.6). Catalysed by nucleoside-diphosphate kinase: ndk.

Adenine ribonucleotide degradation, AMP => Urate (module M00958, partly present)
Step 1: AMP => IMP. Reaction R00181. No gene is listed for this step.
Step 2: IMP => Inosine. IMP + H2O <=> Inosine + Orthophosphate (R01126, EC 3.1.3.5). Catalysed by 5'/3'-nucleotidase: surE (GAU_1605); 2',3'-cyclic-nucleotide 2'-phosphodiesterase / 3'-nucleotidase / 5'-nucleotidase: cpdB (GAU_2357).
Step 3: From the substrate of step 1: AMP => Adenosine. AMP + H2O <=> Adenosine + Orthophosphate (R00183, EC 3.1.3.5). Catalysed by 5'/3'-nucleotidase: surE; 2',3'-cyclic-nucleotide 2'-phosphodiesterase / 3'-nucleotidase / 5'-nucleotidase: cpdB.
Step 4: Adenosine => Inosine. Adenosine + H2O <=> Inosine + Ammonia (R01560, EC 3.5.4.4). Catalysed by adenosine deaminase: add (GAU_2355); purine-nucleoside/S-methyl-5'-thioadenosine phosphorylase / adenosine deaminase: GAU_1552.
Step 5: Inosine <=> Hypoxanthine. Inosine + Orthophosphate <=> Hypoxanthine + alpha-D-Ribose 1-phosphate (R01863, EC 2.4.2.1). Catalysed by purine-nucleoside phosphorylase: punA (GAU_1398), punA (GAU_2354); purine-nucleoside/S-methyl-5'-thioadenosine phosphorylase / adenosine deaminase: GAU_1552.
Step 6: Hypoxanthine => Xanthine. Reaction R01768 or R01769. No gene is listed for this step.
Step 7: Xanthine => Urate. Reaction R02103 or R02107. No gene is listed for this step.

Guanine ribonucleotide degradation, GMP => Urate (module M00959, partly present)
Step 1: GMP => Guanosine. GMP + H2O <=> Guanosine + Orthophosphate (R01227, EC 3.1.3.5). Catalysed by 5'/3'-nucleotidase: surE; 2',3'-cyclic-nucleotide 2'-phosphodiesterase / 3'-nucleotidase / 5'-nucleotidase: cpdB.
Step 2: Guanosine <=> Guanine. Guanosine + Orthophosphate <=> Guanine + alpha-D-Ribose 1-phosphate (R02147, EC 2.4.2.1). Catalysed by purine-nucleoside phosphorylase: punA; purine-nucleoside/S-methyl-5'-thioadenosine phosphorylase / adenosine deaminase: GAU_1552.
Step 3: Guanine => Xanthine. Reaction R01676. No gene is listed for this step.
Step 4: Xanthine => Urate. Reaction R02103 or R02107. No gene is listed for this step.

Further reactions
  D-Ribose 5-phosphate => 5-Phospho-alpha-D-ribose 1-diphosphate. ATP + D-Ribose 5-phosphate <=> AMP + 5-Phospho-alpha-D-ribose 1-diphosphate (R01049, EC 2.7.6.1). Catalysed by ribose-phosphate pyrophosphokinase: prs (GAU_1219).
  1-(5'-Phosphoribosyl)-5-amino-4-imidazolecarboxamide <=> 5-Amino-4-imidazolecarboxyamide. 1-(5'-Phosphoribosyl)-5-amino-4-imidazolecarboxamide + Diphosphate <=> 5-Amino-4-imidazolecarboxyamide + 5-Phospho-alpha-D-ribose 1-diphosphate (R04378, EC 2.4.2.7). Catalysed by adenine phosphoribosyltransferase: apt (GAU_1608).
  Hypoxanthine => IMP. IMP + Diphosphate <=> Hypoxanthine + 5-Phospho-alpha-D-ribose 1-diphosphate (R01132, EC 2.4.2.8). Catalysed by hypoxanthine phosphoribosyltransferase: hpt (GAU_1392).
  Adenine <=> Deoxyadenosine. Deoxyadenosine + Orthophosphate <=> Adenine + 2-Deoxy-D-ribose 1-phosphate (R02557, EC 2.4.2.1). Catalysed by purine-nucleoside phosphorylase: punA.
  dAMP <=> dADP. ATP + dAMP <=> ADP + dADP (R01547, EC 2.7.4.3). Catalysed by adenylate kinase: adk.
  dAMP <=> Deoxyadenosine. dAMP + H2O <=> Deoxyadenosine + Orthophosphate (R02088, EC 3.1.3.5). Catalysed by 5'/3'-nucleotidase: surE; 2',3'-cyclic-nucleotide 2'-phosphodiesterase / 3'-nucleotidase / 5'-nucleotidase: cpdB.
  Deoxyadenosine => Deoxyinosine. Deoxyadenosine + H2O <=> Deoxyinosine + Ammonia (R02556, EC 3.5.4.4). Catalysed by adenosine deaminase: add.
  Deoxyinosine <=> Hypoxanthine. Deoxyinosine + Orthophosphate <=> Hypoxanthine + 2-Deoxy-D-ribose 1-phosphate (R02748, EC 2.4.2.1). Catalysed by purine-nucleoside phosphorylase: punA.
  AMP <=> Adenine. AMP + Diphosphate <=> Adenine + 5-Phospho-alpha-D-ribose 1-diphosphate (R00190, EC 2.4.2.7). Catalysed by adenine phosphoribosyltransferase: apt.
  Adenosine <=> Adenine. Adenosine + Orthophosphate <=> Adenine + alpha-D-Ribose 1-phosphate (R01561, EC 2.4.2.1). Catalysed by purine-nucleoside phosphorylase: punA; purine-nucleoside/S-methyl-5'-thioadenosine phosphorylase / adenosine deaminase: GAU_1552.
  Xanthine => Xanthosine 5'-phosphate. Xanthosine 5'-phosphate + Diphosphate <=> Xanthine + 5-Phospho-alpha-D-ribose 1-diphosphate (R02142, EC 2.4.2.8). Catalysed by hypoxanthine phosphoribosyltransferase: hpt.
  Xanthosine 5'-phosphate => Xanthosine. Xanthosine 5'-phosphate + H2O <=> Xanthosine + Orthophosphate (R02719, EC 3.1.3.5). Catalysed by 5'/3'-nucleotidase: surE; 2',3'-cyclic-nucleotide 2'-phosphodiesterase / 3'-nucleotidase / 5'-nucleotidase: cpdB.
  Xanthosine <=> Xanthine. Xanthosine + Orthophosphate <=> Xanthine + alpha-D-Ribose 1-phosphate (R02297, EC 2.4.2.1). Catalysed by purine-nucleoside phosphorylase: punA.
  ATP => AMP. ATP + H2O <=> AMP + Diphosphate (R00087, EC 3.6.1.9). Catalysed by nucleoside triphosphate diphosphatase: mazG (GAU_1448).
  ATP => 3',5'-Cyclic AMP. ATP <=> 3',5'-Cyclic AMP + Diphosphate (R00089, EC 4.6.1.1). Catalysed by adenylate cyclase: cya (GAU_2417), GAU_2533.
  Guanine => GMP. GMP + Diphosphate <=> Guanine + 5-Phospho-alpha-D-ribose 1-diphosphate (R01229, EC 2.4.2.8). Catalysed by hypoxanthine phosphoribosyltransferase: hpt.
  dGTP => dGMP. dGTP + H2O <=> dGMP + Diphosphate (R01855, EC 3.6.1.-). Catalysed by XTP/dITP diphosphohydrolase: GAU_1572.
  dGMP <=> Deoxyguanosine. dGMP + H2O <=> Deoxyguanosine + Orthophosphate (R01968, EC 3.1.3.5). Catalysed by 5'/3'-nucleotidase: surE; 2',3'-cyclic-nucleotide 2'-phosphodiesterase / 3'-nucleotidase / 5'-nucleotidase: cpdB.
  dGMP <=> dGDP. ATP + dGMP <=> ADP + dGDP (R02090, EC 2.7.4.8). Catalysed by guanylate kinase: gmk.
  N6-Succino-2-amino-2'-deoxyadenylate => dZMP. N6-Succino-2-amino-2'-deoxyadenylate <=> dZMP + Fumarate (R12851, EC 4.3.2.2). Catalysed by adenylosuccinate lyase: purB.
  dZMP => dZDP. dZMP + ATP <=> dZDP + ADP (R12852, EC 2.7.4.8). Catalysed by guanylate kinase: gmk.
  dZDP => dZTP. dZDP + ATP <=> dZTP + ADP (R12853, EC 2.7.4.6). Catalysed by nucleoside-diphosphate kinase: ndk.
  Deoxyguanosine <=> Guanine. Deoxyguanosine + Orthophosphate <=> Guanine + 2-Deoxy-D-ribose 1-phosphate (R01969, EC 2.4.2.1). Catalysed by purine-nucleoside phosphorylase: punA.
  GTP => GMP. GTP + H2O <=> GMP + Diphosphate (R00426, EC 3.6.1.9). Catalysed by nucleoside triphosphate diphosphatase: mazG.
  GTP => Guanosine 3'-diphosphate 5'-triphosphate. ATP + GTP <=> AMP + Guanosine 3'-diphosphate 5'-triphosphate (R00429, EC 2.7.6.5). Catalysed by GTP diphosphokinase / guanosine-3',5'-bis(diphosphate) 3'-diphosphatase: relA (GAU_1955).
  Guanosine 3'-diphosphate 5'-triphosphate <=> Guanosine 3',5'-bis(diphosphate). Guanosine 3'-diphosphate 5'-triphosphate + H2O <=> Guanosine 3',5'-bis(diphosphate) + Orthophosphate (R03409, EC 3.6.1.11, 3.6.1.40). Catalysed by exopolyphosphatase / guanosine-5'-triphosphate,3'-diphosphate pyrophosphatase: ppx (GAU_2371).
  Guanosine 3',5'-bis(diphosphate) <=> GDP. Guanosine 3',5'-bis(diphosphate) + H2O <=> GDP + Diphosphate (R00336, EC 3.1.7.2). Catalysed by GTP diphosphokinase / guanosine-3',5'-bis(diphosphate) 3'-diphosphatase: relA.
  GTP => 3',5'-Cyclic GMP. GTP <=> 3',5'-Cyclic GMP + Diphosphate (R00434, EC 4.6.1.1). Catalysed by adenylate cyclase: cya, GAU_2533.
  ITP => IDP. ITP + H2O <=> IDP + Orthophosphate (R00719, EC 3.6.1.73). Catalysed by inosine/xanthosine triphosphatase: GAU_2760.
  IDP <=> ITP. ATP + IDP <=> ADP + ITP (R00722, EC 2.7.4.6). Catalysed by nucleoside-diphosphate kinase: ndk.
  ITP => IMP. ITP + H2O <=> IMP + Diphosphate (R00720, EC 3.6.1.66). Catalysed by XTP/dITP diphosphohydrolase: GAU_1572; nucleoside triphosphate diphosphatase: mazG.
  ADP-ribose => D-Ribose 5-phosphate. ADP-ribose + H2O <=> AMP + D-Ribose 5-phosphate (R01054, EC 3.6.1.13, 3.6.1.-). Catalysed by ADP-ribose diphosphatase: GAU_3916.
  alpha-D-Ribose 1-phosphate <=> D-Ribose 5-phosphate (R01057, EC 5.4.2.2, 5.4.2.7). Catalysed by phosphoglucomutase: pgm (GAU_2920); phosphopentomutase: deoB (GAU_1450); phosphomannomutase / phosphoglucomutase: manB (GAU_1648).
  XTP => Xanthosine 5'-phosphate. XTP + H2O <=> Xanthosine 5'-phosphate + Diphosphate (R02720, EC 3.6.1.66). Catalysed by XTP/dITP diphosphohydrolase: GAU_1572.
  dIDP <=> dITP. ATP + dIDP <=> ADP + dITP (R03530, EC 2.7.4.6). Catalysed by nucleoside-diphosphate kinase: ndk.
  dITP => 2'-Deoxyinosine 5'-phosphate. dITP + H2O <=> 2'-Deoxyinosine 5'-phosphate + Diphosphate (R03531, EC 3.6.1.66). Catalysed by XTP/dITP diphosphohydrolase: GAU_1572.
  2',3'-Cyclic AMP => 3'-AMP. 2',3'-Cyclic AMP + H2O <=> 3'-AMP (R03537, EC 3.1.4.16). Catalysed by 2',3'-cyclic-nucleotide 2'-phosphodiesterase / 3'-nucleotidase / 5'-nucleotidase: cpdB.
  3'-AMP => Adenosine. 3'-AMP + H2O <=> Adenosine + Orthophosphate (R01562, EC 3.1.3.6). Catalysed by 5'/3'-nucleotidase: surE; 2',3'-cyclic-nucleotide 2'-phosphodiesterase / 3'-nucleotidase / 5'-nucleotidase: cpdB.
  2',3'-Cyclic GMP => Guanosine 3'-phosphate. 2',3'-Cyclic GMP + H2O <=> Guanosine 3'-phosphate (R05135, EC 3.1.4.16). Catalysed by 2',3'-cyclic-nucleotide 2'-phosphodiesterase / 3'-nucleotidase / 5'-nucleotidase: cpdB.
  Guanosine 3'-phosphate => Guanosine. Guanosine 3'-phosphate + H2O <=> Guanosine + Orthophosphate (R02148, EC 3.1.3.6). Catalysed by 5'/3'-nucleotidase: surE; 2',3'-cyclic-nucleotide 2'-phosphodiesterase / 3'-nucleotidase / 5'-nucleotidase: cpdB.

Modules complete in this genome
  De novo purine biosynthesis, PRPP + glutamine => IMP (M00048)
  Adenine ribonucleotide biosynthesis, IMP => ADP,ATP (M00049)
  Guanine ribonucleotide biosynthesis, IMP => GDP,GTP (M00050)
  Deoxyribonucleotide biosynthesis, ADP/GDP/CDP/UDP => dATP/dGTP/dCTP/dUTP (M00053)
  PRPP biosynthesis, ribose-5P => PRPP (M00005)
